Organism: Shigella sonnei Ss046. Proteins placed by automatic annotation (unreviewed entries).

Other members. Genes: SSON_2531 (Q3YZA2)

Pathway: ethanolamine degradation (amine and polyamine degradation) in Shigella sonnei Ss046.
